Organism: Marchantia polymorpha
Source: MapMan bin assignment (PLAZA 5.0)

Pantothenate (2):
Mapoly0035s0043, Mapoly0006s0023

Pantothenate kinase (2):
Mapoly0159s0009, Mapoly0183s0006

Phosphopantothenoylcysteine synthetase (1):
Mapoly0004s0284

Phosphopantothenoylcysteine decarboxylase (1):
Mapoly0035s0118

Phosphopantetheine adenylyl transferase (1):
Mapoly0065s0018

Kinase (1):
Mapoly0028s0053

MapMan bin: Coenzyme metabolism > coenzyme A biosynthesis
Identifier: 7.4
Parent bin: Coenzyme metabolism
Child terms with annotated genes: Coenzyme metabolism > coenzyme A biosynthesis > pantothenate biosynthesis (2); Coenzyme metabolism > coenzyme A biosynthesis > pantothenate kinase (2); Coenzyme metabolism > coenzyme A biosynthesis > phosphopantothenoylcysteine synthetase (1); Coenzyme metabolism > coenzyme A biosynthesis > phosphopantothenoylcysteine decarboxylase (1); Coenzyme metabolism > coenzyme A biosynthesis > phosphopantetheine adenylyl transferase (1); Coenzyme metabolism > coenzyme A biosynthesis > dephospho-coenzyme A kinase (1)
